Valine, leucine and isoleucine degradation in Gordonia bronchialis DSM 43247
Subsystem of EMBL GEMs Gordonia bronchialis DSM 43247, a genome-scale metabolic model of Gordonia bronchialis DSM 43247. It holds 4 reactions and 3 genes.
The model file names no subsystems; reactions are grouped by the subsystem or pathway that their identifiers have in BiGG, VMH, KEGG or MetaCyc, so a group may be only a fragment of its pathway.

- H2O + 2-Methylprop-2-enoyl-CoA -> (S)-3-Hydroxyisobutyryl-CoA in the cytosol. 3-hydroxyacyl-CoA dehydratase (3-hydroxyisobutyryl-CoA) (mitochondria) (EC 4.2.1.17), no gene assigned.
- H2O + Trans-2-Methylbut-2-enoyl-CoA <-> (S)-3-Hydroxy-2-methylbutyryl-CoA in the cytosol. 2 Methylprop 2 enoyl CoA  2 Methylbut 2 enoyl CoA (EC 4.2.1.17), encoded by WP_012835637.1.
- NAD+ + (S)-3-Hydroxy-2-methylbutyryl-CoA <-> H+ + NADH + 2-Methyl-3-acetoacetyl-CoA in the cytosol. 3 hydroxyacyl CoA dehydrogenase  2 Methylacetoacetyl CoA (EC 1.1.1.35), no gene assigned.
- CoA + 2-Methyl-3-acetoacetyl-CoA -> Acetyl-CoA + Propanoyl-CoA in the cytosol. 2-Methylacetyl-CoA thiolase (EC 2.3.1.9), encoded by WP_012835826.1 or WP_041920331.1.